MapMan bin: Protein homeostasis > protein quality control > ER Quality Control (ERQC) machinery > BiP chaperone system
Species: Phyllostachys edulis
Database: MapMan bin assignment (PLAZA 5.0)
Identifier: 19.1.1.2
Parent bin: Protein homeostasis > protein quality control > ER Quality Control (ERQC) machinery
Child terms with annotated genes: Protein homeostasis > protein quality control > ER Quality Control (ERQC) machinery > BiP chaperone system > ERdj3B-BiP-SDF2 chaperone complex (13); Protein homeostasis > protein quality control > ER Quality Control (ERQC) machinery > BiP chaperone system > co-chaperone (ERdj3a) (2); Protein homeostasis > protein quality control > ER Quality Control (ERQC) machinery > BiP chaperone system > co-chaperone (P58/ERdj6) (3); Protein homeostasis > protein quality control > ER Quality Control (ERQC) machinery > BiP chaperone system > co-chaperone (ERdj7) (2); Protein homeostasis > protein quality control > ER Quality Control (ERQC) machinery > BiP chaperone system > nucleotide exchange factor (Grp170) (2); Protein homeostasis > protein quality control > ER Quality Control (ERQC) machinery > BiP chaperone system > nucleotide exchange factor (Sil1) (5)

Protein homeostasis > protein quality control > ER Quality Control (ERQC) machinery > BiP chaperone system > ERdj3B-BiP-SDF2 chaperone complex (13):
PH02Gene03167, PH02Gene17466, PH02Gene20533, PH02Gene21480, PH02Gene25315, PH02Gene27138, PH02Gene30075, PH02Gene30162, PH02Gene40821, PH02Gene40823, PH02Gene42228, PH02Gene48215, PH02Gene50910

Protein homeostasis > protein quality control > ER Quality Control (ERQC) machinery > BiP chaperone system > co-chaperone (ERdj3a) (2):
PH02Gene00056, PH02Gene12967

Protein homeostasis > protein quality control > ER Quality Control (ERQC) machinery > BiP chaperone system > co-chaperone (P58/ERdj6) (3):
PH02Gene20995, PH02Gene28429, PH02Gene38652

Protein homeostasis > protein quality control > ER Quality Control (ERQC) machinery > BiP chaperone system > co-chaperone (ERdj7) (2):
PH02Gene01688 PH02Gene37509

Protein homeostasis > protein quality control > ER Quality Control (ERQC) machinery > BiP chaperone system > nucleotide exchange factor (Grp170) (2):
- PH02Gene16781
- PH02Gene22829

Protein homeostasis > protein quality control > ER Quality Control (ERQC) machinery > BiP chaperone system > nucleotide exchange factor (Sil1) (5):
PH02Gene04689 PH02Gene35527 PH02Gene35523 PH02Gene17527 PH02Gene07150
